# YABBY1a targets

Organism: Solanum lycopersicum
Source: PlantRegMap
Method: promoter motif matches that lie in conserved elements or pass the FunTFBS conservation filter

Targets with a functional binding site (FunTFBS) (6):
GRX1, Solyc04g079690.2, Solyc12g011440.1, Solyc11g045110.1, Solyc10g018740.1, Solyc12g057160.1

Targets with a motif in a conserved element (22):
Solyc01g020170.1, Solyc01g107960.2, Solyc01g107970.1, Solyc03g120680.2, Solyc04g074730.1, Solyc04g076630.2, Solyc04g077020.2, Solyc05g010590.2, Solyc05g012790.2, Solyc05g055440.1, Solyc06g034200.1, Solyc07g006290.1, Solyc07g053030.2, Solyc09g074450.1, Solyc10g011940.1, Solyc10g047410.1, Solyc10g074570.1, Solyc11g008470.1, Solyc11g027630.1, Solyc12g035260.1, Solyc12g088590.1, WRKY2

Transcription factor gene: Solyc01g091010.2
Product: axial regulator YABBY1a
